phaeogem Schizocladia ischiensis: 3-phosphoinositide degradation
Organism: Schizocladia ischiensis
5 reactions and 43 genes.

- 1-phosphatidyl-1D-myo-inositol 3,4,5-trisphosphate + H2O => a 1-phosphatidyl-1D-myo-inositol 4,5-bisphosphate + phosphate in the cytosol. 1-phosphatidyl-1D-myo-inositol-3,4,5-trisphosphate 3-phosphohydrolase, encoded by (S_ischiensis_contig24_7397_1) or (S_ischiensis_contig24_7444_1) or (S_ischiensis_contig39_11749_1).
- a 1-phosphatidyl-1D-myo-inositol 4,5-bisphosphate + H2O => a 1-phosphatidyl-1D-myo-inositol 4-phosphate + phosphate in the cytosol. IP3 phosphatase, encoded by (S_ischiensis_contig1_734_1) or (S_ischiensis_contig3_9134_1) or (S_ischiensis_contig41_12638_1) or (S_ischiensis_contig6_16715_1) or (S_ischiensis_contig90_20845_1) or (S_ischiensis_contig7_18200_1) or (S_ischiensis_contig7_18019_1) or (S_ischiensis_contig25_7635_1 and S_ischiensis_contig62_17024_1 and S_ischiensis_contig62_17023_1) or (S_ischiensis_contig109_1941_1) or (S_ischiensis_contig35_10909_1 and S_ischiensis_contig35_10910_1) or (S_ischiensis_contig41_12637_1 and S_ischiensis_contig41_12638_1) or (S_ischiensis_contig35_10909_1) or (S_ischiensis_contig3_9135_1) or (S_ischiensis_contig7_18019_1 and S_ischiensis_contig7_18018_1) or (S_ischiensis_contig62_17024_1 and S_ischiensis_contig25_7635_1) or (S_ischiensis_contig35_10910_1) or (S_ischiensis_contig41_12637_1) or (S_ischiensis_contig62_17024_1) or (S_ischiensis_contig41_12637_1 and S_ischiensis_contig90_20845_1 and S_ischiensis_contig41_12638_1) or (S_ischiensis_contig69_17848_1).
- a 1-phosphatidyl-1D-myo-inositol 3-phosphate + H2O => a 1-phosphatidyl-1D-myo-inositol + phosphate in the cytosol. phosphatidylinositol-3-phosphatase, encoded by (S_ischiensis_contig6_16217_1 and S_ischiensis_contig6_16220_1 and S_ischiensis_contig6_16218_1) or (S_ischiensis_contig62_17024_1) or (S_ischiensis_contig65_17330_1) or (S_ischiensis_contig6_16719_1) or (S_ischiensis_contig62_17022_1) or (S_ischiensis_contig11_2386_1) or (S_ischiensis_contig59_16088_1) or (S_ischiensis_contig9_20583_1) or (S_ischiensis_contig56_15491_1) or (S_ischiensis_contig14_3336_1) or (S_ischiensis_contig75_18875_1) or (S_ischiensis_contig20_6038_1 and S_ischiensis_contig20_6037_1) or (S_ischiensis_contig7_18019_1) or (S_ischiensis_contig24_7444_1) or (S_ischiensis_contig90_20845_1) or (S_ischiensis_contig6_16722_1) or (S_ischiensis_contig20_6037_1) or (S_ischiensis_contig9_20585_1 and S_ischiensis_contig9_20583_1 and S_ischiensis_contig62_17022_1 and S_ischiensis_contig9_20589_1 and S_ischiensis_contig9_20584_1) or (S_ischiensis_contig6_16217_1) or (S_ischiensis_contig9_20589_1) or (S_ischiensis_contig20_6038_1) or (S_ischiensis_contig62_17024_1 and S_ischiensis_contig25_7635_1) or (S_ischiensis_contig9_20584_1 and S_ischiensis_contig9_20589_1 and S_ischiensis_contig9_20583_1) or (S_ischiensis_contig25_7635_1 and S_ischiensis_contig62_17024_1 and S_ischiensis_contig62_17023_1) or (S_ischiensis_contig6_16724_1) or (S_ischiensis_contig69_17842_1) or (S_ischiensis_contig6_16220_1) or (S_ischiensis_contig9_20584_1 and S_ischiensis_contig9_20589_1) or (S_ischiensis_contig46_13394_1) or (S_ischiensis_contig69_17824_1) or (S_ischiensis_contig6_16219_1).
- 1-phosphatidyl-1D-myo-inositol 3,4,5-trisphosphate + H2O => a 1-phosphatidyl-1D-myo-inositol 3,4-bisphosphate + phosphate in the cytosol. phosphatidylinositol-3,4,5-trisphosphate 5-phosphatase, encoded by (S_ischiensis_contig3_9134_1) or (S_ischiensis_contig24_7397_1) or (S_ischiensis_contig41_12637_1 and S_ischiensis_contig41_12638_1) or (S_ischiensis_contig3_9135_1) or (S_ischiensis_contig35_10910_1) or (S_ischiensis_contig7_18019_1) or (S_ischiensis_contig6_16715_1).
- a 1-phosphatidyl-1D-myo-inositol 3,4-bisphosphate + H2O => a 1-phosphatidyl-1D-myo-inositol 4-phosphate + phosphate in the cytosol. RXN-10947, encoded by (S_ischiensis_contig24_7397_1) or (S_ischiensis_contig24_7444_1) or (S_ischiensis_contig39_11749_1).